Organism: Terriglobus roseus. Proteins placed by automatic annotation (unreviewed entries).

Sub-pathway: malonyl-CoA from acetyl-CoA
Step 1 of 1: biotin carboxylase (EC 6.3.4.14). Genes: SAMN05444167_1246 (A0A1G7HY75)
  N(6)-biotinyl-L-lysyl-[protein] + hydrogencarbonate + ATP = N(6)-carboxybiotinyl-L-lysyl-[protein] + ADP + phosphate + H(+) [RHEA:13501]
Step 1 of 1: acetyl-CoA carboxytransferase (EC 2.1.3.15). Genes: accA (SAMN05444167_1644, A0A1G7J098), accD (SAMN05444167_3572, A0A1G7PNN5)
  N(6)-carboxybiotinyl-L-lysyl-[protein] + acetyl-CoA = N(6)-biotinyl-L-lysyl-[protein] + malonyl-CoA [RHEA:54728]

Pathway: malonyl-CoA biosynthesis (lipid metabolism) in Terriglobus roseus.
